Sdr42e1
Organism: Mus musculus (translated from human by orthology)
Evidence: text mining, prediction, high-throughput screens or automatic expansion of pathway diagrams; not curated as such by hand
Identifier: Q9D665
Protein name: Short-chain dehydrogenase/reductase family 42E member 1

Text-mined or predicted regulation:
Transcription factors without a cited paper, each regulates transcription of Sdr42e1: Atf3, Batf, Bcl11a, Bcl3, Bclaf1, Cebpb, Chd2, E2f6, Ebf1, Ep300, Gabpa, Irf4, Max, Mef2a, Mef2c, Nfkb1, Pax5, Rad21, Rfx5, Rxra, Smc3, Sp1, Spi1, Srf, Tbp, Tcf12, Usf1, Usf2, Wrnip1, Yy1, Zeb1, Znf143 [ENCODE-distal]; Cebpa, Esr1, Gata2, Stat1 [PAZAR, DoRothEA confidence D]; Ctcf, Egr1 [ENCODE-distal, PAZAR, DoRothEA confidence D]; Gata3 [ARACNe-GTEx, PAZAR, DoRothEA confidence D]